UMP biosynthesis via salvage pathway in Scytalopus superciliaris

Class: Pyrimidine metabolism. Proteins placed by automatic annotation (unreviewed entries).

Sub-pathway: UMP from uridine
Step 1 of 1: uridine/cytidine kinase (EC 2.7.1.48). Genes: Uck1 (SCYSUP_R07977, A0A7L1YJ62), Uckl1_0 (SCYSUP_R08693, A0A7L1YY41), Uck2 (SCYSUP_R07742, A0A7L1YYV8), Uckl1_1 (SCYSUP_R00433, A0A7L1Z1Q1)
  uridine + ATP = UMP + ADP + H(+) [RHEA:16825]
  cytidine + ATP = CMP + ADP + H(+) [RHEA:24674]

Sub-pathway: uracil from uridine (phosphorylase route)
Step 1 of 1: uridine phosphorylase (EC 2.4.2.3); pyrimidine-nucleoside phosphorylase (EC 2.4.2.2). Genes: Upp1 (SCYSUP_R13419, A0A7L1Z584)
  uridine + phosphate = alpha-D-ribose 1-phosphate + uracil [RHEA:24388]
